Organism: Marinomonas alcarazii. Proteins placed by automatic annotation (unreviewed entries).

Sub-pathway: xanthine from guanine
Step 1 of 1: guanine deaminase (EC 3.5.4.3). Genes: DFP75_102387 (A0A318V645)
  guanine + H2O + H(+) = xanthine + NH4(+) [RHEA:14665]

Pathway: guanine degradation (purine metabolism) in Marinomonas alcarazii.
